One subsystem of Gut microbiome atlas model msp_0949, a genome-scale metabolic model of unclassified Erysipelotrichaceae (metagenomic species pangenome msp_0949): 13 reactions.
The model file names no subsystems; reactions are grouped by the subsystem or pathway that their identifiers have in BiGG, VMH, KEGG or MetaCyc, so a group may be only a fragment of its pathway.

1. NAD+ phosphohydrolase, EC 3.6.1.22, 3.6.1.9
   H2O + NAD → AMP + Nicotinamide ribonucleotide  (cytosol)

2. ATP:nicotinamide-nucleotide adenylyltransferase, EC 2.7.7.1, 2.7.7.18
   ATP + Nicotinamide ribonucleotide ⇌ NAD + PPi  (cytosol)

3. Nicotinamide-D-ribonucleotide amidohydrolase, EC 3.5.1.42
   H2O + Nicotinamide ribonucleotide → NH3 + Nicotinate ribonucleotide  (cytosol)

4. Nicotinate D-ribonucleotide:pyrophosphate phosphoribosyltransferase, EC 2.4.2.11
   PPi + Nicotinate ribonucleotide ⇌ H+ + PRPP + Niacin  (cytosol)

5. Nicotinate D-ribonucleoside:orthophosphate ribosyltransferase, EC 2.4.2.1
   Phosphate + Nicotinate D-ribonucleoside ⇌ Niacin + Ribose 1-phosphate  (cytosol)

6. N-Ribosylnicotinamide:orthophosphate ribosyltransferase, EC 2.4.2.1
   Phosphate + N-Ribosylnicotinamide ⇌ Nicotinamide + Ribose 1-phosphate  (cytosol)

7. ATP:nicotinamide-nucleotide adenylyltransferase, EC 2.7.7.1, 2.7.7.18
   ATP + Nicotinate ribonucleotide ⇌ PPi + Deamido-NAD  (cytosol)

8. Deamido-NAD+:L-glutamine amido-ligase (AMP-forming), EC 6.3.5.1
   H2O + ATP + L-Glutamine + Deamido-NAD → NAD + PPi + AMP + L-Glutamate  (cytosol)

9. Deamino-NAD+ nucleotidohydrolase, EC 3.6.1.9, 3.6.1.22
   H2O + Deamido-NAD → AMP + Nicotinate ribonucleotide  (cytosol)

10. Nicotinate D-ribonucleotide phosphohydrolase, EC 3.1.3.5
   H2O + Nicotinate ribonucleotide → Phosphate + H+ + Nicotinate D-ribonucleoside  (cytosol)

11. Nicotinamide ribonucleotide phosphohydrolase, EC 3.1.3.5
   H2O + Nicotinamide ribonucleotide → Phosphate + H+ + N-Ribosylnicotinamide  (cytosol)

12. N-Ribosylnicotinamide ribohydrolase, EC 3.2.2.1
   H2O + N-Ribosylnicotinamide → H+ + D-Ribose + Nicotinamide  (cytosol)

13. ATP:NAD+ 2'-phosphotransferase, EC 2.7.1.23
   ATP + NAD → NADP + ADP  (cytosol)

Subsystem: Nicotinate and nicotinamide metabolism